EMBL GEMs Alcanivorax borkumensis SK2: Folate biosynthesis
Organism: Alcanivorax borkumensis SK2
3 reactions and 2 genes.
The model file names no subsystems; reactions are grouped by the subsystem or pathway that their identifiers have in BiGG, VMH, KEGG or MetaCyc, so a group may be only a fragment of its pathway.

- Dihydroneopterin => Glycolaldehyde + 2 Amino 4 hydroxy 6 hydroxymethyl 7 8 dihydropteridine in the cytosol. Dihydroneopterin aldolase, no gene assigned.
- 4-Aminobenzoate + 2 Amino 4 hydroxy 6 hydroxymethyl 7 8 dihydropteridine => Dihydropteroate + H2O in the cytosol. Dihydropteroate synthase, encoded by WP_011587619.1.
- Chorismate + Ammonium => 4-amino-4-deoxychorismate + H2O in the cytosol. PABB (EC 2.6.1.85), encoded by WP_011588716.1.

Genes: WP_011587619.1, WP_011588716.1